Pathway: Exopolysaccharide biosynthesis - Paracoccus zhejiangensis
KEGG pathway pzh00543
Organism: Paracoccus zhejiangensis (Prokaryotes > Bacteria > Alphaproteobacteria > Paracoccus)
Genes are placed on KEGG's reference pathway by orthology. The organism may not use every step.
Class: Metabolism > Glycan biosynthesis and metabolism

[Genes]
* cysE (CX676_02365): serine O-acetyltransferase [K00640; EC 2.3.1.30]
* CX676_20080: glycosyltransferase family 2 protein [K16557; EC 2.4.-.-]
* CX676_20075: glycosyltransferase [K16556; EC 2.4.-.-]
* CX676_11490: hypothetical protein [K16568]
